TCA cycle in Kineobactrum salinum M2

Genome GCF_010669285.1 (Gammaproteobacteria); 13 of 16 orthologous groups present.

- GltA, Citrate synthase (COG0372; EC 2.3.3.16): G3T16_RS02190 (WP_163493639.1, 429 aa)
  oxaloacetate + acetyl-CoA + H2O = citrate + CoA + H(+)
- AcnB, Aconitase B (COG1049; EC 4.2.1.3): G3T16_RS19705 (WP_163496719.1, 871 aa)
  citrate = D-threo-isocitrate
- Icd, Isocitrate dehydrogenase (COG0538; EC 1.1.1.42): G3T16_RS00145 (WP_163493321.1, 417 aa)
  D-threo-isocitrate + NADP(+) = 2-oxoglutarate + CO2 + NADPH
- LeuB, Isocitrate dehydrogenase (COG0473; EC 1.1.1.42): G3T16_RS19585 (WP_163496700.1, 359 aa)
  D-threo-isocitrate + NADP(+) = 2-oxoglutarate + CO2 + NADPH
- SucA, 2-oxoglutarate dehydrogenase complex, dehydrogenase (E1) component (COG0567; EC 1.2.4.2): G3T16_RS02165 (WP_197911853.1, 952 aa)
  N(6)-[(R)-lipoyl]-L-lysyl-[protein] + 2-oxoglutarate + H(+) = N(6)-[(R)-S(8)-succinyldihydrolipoyl]-L-lysyl-[protein] + CO2
- SucD, Succinyl-CoA synthetase, alpha subunit (COG0074; EC 6.2.1.5): G3T16_RS02145 (WP_163493631.1, 290 aa)
  succinate + ATP + CoA = succinyl-CoA + ADP + phosphate
- SucC, Succinyl-CoA synthetase, beta subunit (COG0045; EC 6.2.1.5): G3T16_RS02150 (WP_163493632.1, 389 aa)
  succinate + ATP + CoA = succinyl-CoA + ADP + phosphate
- SdhA, Succinate dehydrogenase, flavoprotein subunit (COG1053; EC 1.3.5.1): G3T16_RS02175 (WP_163493636.1, 590 aa)
  a quinone + succinate = fumarate + a quinol
- SdhB/FrdB, Succinate dehydrogenase, Fe-S protein subunit (COG0479; EC 1.3.5.1): G3T16_RS02170 (WP_163493635.1, 234 aa), G3T16_RS14860 (WP_163495924.1, 255 aa), G3T16_RS15185 (WP_163495974.1, 255 aa)
  a quinone + succinate = fumarate + a quinol
- TtdA, Fumarate hydratase class I, N-terminal domain (COG1951; EC 4.2.1.2): G3T16_RS13890 (WP_163495767.1, 507 aa)
  (S)-malate = fumarate + H2O
- FumA, Fumarate hydratase class I, C-terminal domain (COG1838; EC 4.2.1.2): G3T16_RS13890 (WP_163495767.1, 507 aa)
  (S)-malate = fumarate + H2O
- FumC, Fumarase hydratase, class II (COG0114; EC 4.2.1.2): G3T16_RS04495 (WP_163494004.1, 458 aa)
  (S)-malate = fumarate + H2O
- AllD, Malate dehydrogenase (COG2055; EC 1.1.1.37): G3T16_RS13510 (WP_163495706.1, 354 aa)
  (S)-malate + NAD(+) = oxaloacetate + NADH + H(+)
Not found in this genome: AcnA (COG1048), IcdM (COG2838), Mdh (COG0039)
